Acarbose and validamycin biosynthesis - Vibrio neocaledonicus
KEGG pathway vnl00525
Organism: Vibrio neocaledonicus (Prokaryotes > Bacteria > other Gammaproteobacteria > Vibrio)
Derived from the reference map by orthology, which does not show that the pathway is active here.
Only part of this genome's gene assignments is listed here.
Class: Metabolism > Biosynthesis of other secondary metabolites

Reactions
  D-Glucose 1-phosphate => dTDP-glucose. dTTP + D-Glucose 1-phosphate <=> Diphosphate + dTDP-glucose (R02328, EC 2.7.7.24). Catalysed by glucose-1-phosphate thymidylyltransferase: rfbA (D3H41_01010).
  dTDP-glucose => dTDP-4-oxo-6-deoxy-D-glucose. dTDP-glucose <=> dTDP-4-oxo-6-deoxy-D-glucose + H2O (R06513, EC 4.2.1.46). Catalysed by dTDP-glucose 4,6-dehydratase: rfbB (D3H41_01005).
